Organism: Dyella telluris. Proteins placed by automatic annotation (unreviewed entries).

Sub-pathway: XMP from IMP
Step 1 of 1: IMP dehydrogenase (EC 1.1.1.205). Genes: guaB (H8F01_19110, A0A7G8Q2Y6)
  IMP + NAD(+) + H2O = XMP + NADH + H(+) [RHEA:11708]

Pathway: XMP biosynthesis via de novo pathway (purine metabolism) in Dyella telluris.
